One subsystem of 1217696.3 (emmamglass/ProbioticsAndWomensHealth), a genome-scale metabolic model of Acinetobacter colistiniresistens: 10 reactions and 11 genes.
The model file names no subsystems; reactions are grouped by the subsystem or pathway that their identifiers have in BiGG, VMH, KEGG or MetaCyc, so a group may be only a fragment of its pathway.
The model names genes by KEGG entries, such as aby:p3ABAYE0020. These are probably homologs, not this organism's own genes.

reaction | equation | compartment | EC | gene rule | PMID
R02528 | NADPH + H+ + 2-Oxopropanal ⇌ Acetol + NADP | cytosol | 1.1.1.- | aby:p3ABAYE0020 | -
ATP:propanoate phosphotransferase | Propionate + ATP ⇌ ADP + Propionyl phosphate | cytosol | 2.7.2.1, 2.7.2.15 | achr:C2U31_11105 or ads:FPL17_16935 | -
PTAALT-RXN | Phosphate + Propionyl-CoA ⇌ Propionyl phosphate + CoA | cytosol | 2.3.1.-, 2.3.1.222, 2.3.1.8 | ads:FPL17_16930 | -
2-Methylisocitrate Dehydratase | cis-2-Methylaconitate + H2O ⇌ Methylisocitrate | cytosol | 4.2.1.99 | ads:FPL17_03570 | -
(2S,3R)-3-Hydroxybutane-1,2,3-tricarboxylate pyruvate-lyase | Methylisocitrate ⇌ Pyruvate + Succinate | cytosol | 4.1.3.30 | tmr:Tmar_1998 or ads:FPL17_13825 | -
ATP:propanoate adenyltransferase | ATP + Propionate → Propionyladenylate + PPi | cytosol | 6.2.1.1, 6.2.1.17 | ads:FPL17_15245 | -
Propionyladenylate:Coa Propionyltransferase | CoA + Propionyladenylate ⇌ AMP + H+ + Propionyl-CoA | cytosol | 6.2.1.1, 6.2.1.17 | ads:FPL17_15245 | -
Propanoyl-Coa:Oxaloacetate C-Propanoyltransferase | Oxaloacetate + H2O + Propionyl-CoA → 2-Methylcitrate + CoA + H+ | cytosol | 2.3.3.5, 4.1.3.31 | ads:FPL17_13820 | -
2-oxobutanoate:ferredoxin 2-oxidoreductase (CoA-propanoylating) | CoA + 2-Oxobutyrate + 2 Oxidizedferredoxin ⇌ CO2 + H+ + Propionyl-CoA + 2 Reducedferredoxin | cytosol | 1.2.7.1, 1.2.7.2 | tee:Tel_11805 | -
1-Aminocyclopropane-1-Carboxylate Deaminase | 1-Aminocyclopropane-1-carboxylate + H2O ⇌ NH3 + 2-Oxobutyrate | cytosol | 3.5.99.7, 4.1.99.4- | ads:FPL17_10535 | -

Subsystem: Propanoate metabolism